Clusters of the STRING functional association network
Organism: Marispirochaeta aestuarii

Mixed, incl. Sulfur amino acid biosynthetic process, and Aminotransferase, class I/classII: ORC36554.1 (Aspartate aminotransferase); ORC36555.1 (Thioredoxin-dependent thiol peroxidase); metE (5-methyltetrahydropteroyltriglutamate-- homocysteine S-methyltransfera); ORC36350.1 (Hypothetical protein); ORC35315.1 (Hypothetical protein); ORC35318.1 (Methionine synthase); ORC35421.1 (Aminotransferase); metAA (Homoserine O-succinyltransferase); ORC34878.1 (Aminotransferase); ORC34900.1 (Cysteine synthase A); ORC34901.1 (O-acetylhomoserine aminocarboxypropyltransferase); asnA (Aspartate--ammonia ligase); ahcY (Adenosylhomocysteinase); metK (Methionine adenosyltransferase); ORC34621.1 (Methylenetetrahydrofolate reductase [NAD(P)H]); ORC34673.1 (Aspartate kinase); ORC32965.1 (Hypothetical protein); cysS (cysteine--tRNA ligase)
Sulfur amino acid biosynthetic process, and S-adenosylmethionine metabolic process: metE (5-methyltetrahydropteroyltriglutamate-- homocysteine S-methyltransfera); ORC35315.1 (Hypothetical protein); ORC35318.1 (Methionine synthase); metAA (Homoserine O-succinyltransferase); ORC34900.1 (Cysteine synthase A); ORC34901.1 (O-acetylhomoserine aminocarboxypropyltransferase); ahcY (Adenosylhomocysteinase); metK (Methionine adenosyltransferase); ORC34621.1 (Methylenetetrahydrofolate reductase [NAD(P)H]); ORC34673.1 (Aspartate kinase); cysS (cysteine--tRNA ligase)
Mixed, incl. Uronic acid metabolic process, and Mannitol dehydrogenase: ORC36872.1 (Sugar kinase); ORC36226.1 (Glycosyl hydrolase); ORC36227.1 (Hypothetical protein); kduI (5-dehydro-4-deoxy-D-glucuronate isomerase); ORC36248.1 (Gluconate 5-dehydrogenase); uxaC (Glucuronate isomerase); ORC35126.1 (Short-chain dehydrogenase); ORC34065.1 (D-mannonate dehydratase); ORC31176.1 (Mannitol dehydrogenase); ORC30713.1 (2-dehydro-3-deoxyphosphogluconate aldolase); uxuA (Mannonate dehydratase)
Uronic acid metabolic process, and Mannitol dehydrogenase: uxaC (Glucuronate isomerase); ORC35126.1 (Short-chain dehydrogenase); ORC34065.1 (D-mannonate dehydratase); ORC31176.1 (Mannitol dehydrogenase); uxuA (Mannonate dehydratase)
S-methyltransferase activity, and S-adenosylmethionine metabolic process: metE (5-methyltetrahydropteroyltriglutamate-- homocysteine S-methyltransfera); ORC35318.1 (Methionine synthase); ahcY (Adenosylhomocysteinase); metK (Methionine adenosyltransferase); ORC34621.1 (Methylenetetrahydrofolate reductase [NAD(P)H])
Mixed, incl. Methanogenesis, and Glyoxalase/fosfomycin resistance/dioxygenase domain: ORC30336.1 (Lactate dehydrogenase); ORC30337.1 (Hypothetical protein); ORC30338.1 (Mandelate racemase); ORC30339.1 (Hypothetical protein); ORC30340.1 (Hypothetical protein)
Mixed, incl. Pentose shunt, and Xylose isomerase-like TIM barrel: ORC36617.1 (Hypothetical protein); ORC36618.1 (Hypothetical protein); ORC36619.1 (Hypothetical protein); ORC36620.1 (Hypothetical protein); ORC36621.1 (Hypothetical protein)
Mixed, incl. D-isomer specific 2-hydroxyacid dehydrogenase, catalytic domain, and Permease family: ORC36190.1 (Hypothetical protein); ORC34619.1 (Hypothetical protein); ORC33998.1 (Guanine permease); ORC33999.1 (6-phosphogluconate dehydrogenase); ORC34000.1 (Hypothetical protein); ORC34001.1 (Hypothetical protein); ORC30309.1 (Aspartate dehydrogenase); ORC30310.1 (Dihydrofolate reductase); ORC29923.1 (Hypothetical protein); ORC29924.1 (Hydroxyacid dehydrogenase); ORC29925.1 (Hypothetical protein)
Mixed, incl. Permease family, and 3-hydroxyisobutyrate dehydrogenase-related: ORC34619.1 (Hypothetical protein); ORC33998.1 (Guanine permease); ORC33999.1 (6-phosphogluconate dehydrogenase); ORC34000.1 (Hypothetical protein); ORC34001.1 (Hypothetical protein)
Mixed, incl. Gfo/Idh/MocA-like oxidoreductase, N-terminal, and Xylose isomerase-like TIM barrel: ORC38274.1 (Galactokinase); ORC38346.1 (Hypothetical protein); ORC37748.1 (Sugar phosphate isomerase); ORC37749.1 (Hypothetical protein); ORC37750.1 (Hypothetical protein); ORC37751.1 (Hypothetical protein); ORC37752.1 (Hypothetical protein); ORC37753.1 (Hypothetical protein); vapC (VapC toxin family PIN domain ribonuclease); ORC37939.1 (UDP-glucose 4-epimerase GalE); ORC35938.1 (Oxidoreductase); ORC35690.1 (Hypothetical protein); ORC35436.1 (Hypothetical protein); ORC35055.1 (Galactose-1-phosphate uridylyltransferase); ORC35056.1 (Hypothetical protein); ORC35192.1 (Hypothetical protein); ORC34834.1 (Oxidoreductase); ORC34110.1 (Dehydrogenase); ORC34128.1 (Hypothetical protein); ORC34159.1 (Hypothetical protein); ORC34160.1 (Oxidoreductase); ORC32985.1 (Xylose isomerase); ORC32756.1 (Hypothetical protein); ORC32757.1 (Hypothetical protein); ORC32758.1 (Alpha-glucosidase/alpha-galactosidase); ORC31801.1 (Hypothetical protein); ORC30709.1 (Hypothetical protein); ORC30274.1 (Oxidoreductase)
Mixed, incl. Gfo/Idh/MocA-like oxidoreductase, N-terminal, and Galactose metabolic process: ORC38274.1 (Galactokinase); ORC38346.1 (Hypothetical protein); ORC37939.1 (UDP-glucose 4-epimerase GalE); ORC35938.1 (Oxidoreductase); ORC35690.1 (Hypothetical protein); ORC35436.1 (Hypothetical protein); ORC35055.1 (Galactose-1-phosphate uridylyltransferase); ORC35056.1 (Hypothetical protein); ORC35192.1 (Hypothetical protein); ORC34834.1 (Oxidoreductase); ORC34110.1 (Dehydrogenase); ORC34128.1 (Hypothetical protein); ORC32985.1 (Xylose isomerase); ORC32756.1 (Hypothetical protein); ORC32757.1 (Hypothetical protein); ORC32758.1 (Alpha-glucosidase/alpha-galactosidase); ORC31801.1 (Hypothetical protein); ORC30709.1 (Hypothetical protein); ORC30274.1 (Oxidoreductase)
Oxidoreductase family, C-terminal alpha/beta domain, and Xylose isomerase-like TIM barrel: ORC38346.1 (Hypothetical protein); ORC35938.1 (Oxidoreductase); ORC35690.1 (Hypothetical protein); ORC35436.1 (Hypothetical protein); ORC34834.1 (Oxidoreductase); ORC34110.1 (Dehydrogenase); ORC34128.1 (Hypothetical protein); ORC32985.1 (Xylose isomerase); ORC30709.1 (Hypothetical protein); ORC30274.1 (Oxidoreductase)
